MapMan bin: RNA processing > mRNA silencing > transacting siRNA pathway > endoribonuclease (DCL4)
Species: Triticum turgidum
Database: MapMan bin assignment (PLAZA 5.0)
Identifier: 16.9.1.3
Parent bin: RNA processing > mRNA silencing > transacting siRNA pathway

Genes assigned to this bin (2):
- TRITD2Bv1G181920
- TRITD2Av1G218730
